Organism: Carica papaya
Source: MapMan bin assignment (PLAZA 5.0)

Genes assigned to this bin (1):
- Cpa.g.sc108.22

MapMan bin: Cell cycle organisation > mitosis and meiosis > meiotic recombination > meiotic double strand break processing > MRE11-RAD50-NBS1 (MRN) complex > component NBS1
Identifier: 13.3.5.3.1.3
Parent bin: Cell cycle organisation > mitosis and meiosis > meiotic recombination > meiotic double strand break processing > MRE11-RAD50-NBS1 (MRN) complex
